# Base excision repair - Mycoplasmopsis equigenitalium
KEGG pathway meqi03410
Organism: Mycoplasmopsis equigenitalium (Prokaryotes > Bacteria > Mycoplasmatota > Mycoplasmopsis)
Projected from a reference pathway through KEGG orthologs, so not all of it need apply to this organism.
Only part of this genome's gene assignments is listed here.
Class: Genetic Information Processing > Replication and repair

Genes:
ligA (NPA09_01175): DNA ligase (NAD+) [K01972; EC 6.5.1.2]
mutM (NPA09_01120): formamidopyrimidine-DNA glycosylase [K10563; EC 3.2.2.23, 4.2.99.18]
